2-oxoisovalerate decarboxylation to isobutanoyl-CoA

Organism: Eucalyptus grandis
Source: EgrandisCyc enzyme list, placed on PMN pathways by enzyme name (computationally predicted pathway/genome database)

Identifier: PWY-5046
Synonyms: branched-chain α-keto acid dehydrogenase system; branched-chain α-keto acid dehydrogenase complex; branched-chain 2-oxo acid dehydrogenase complex; branched-chain 2-oxo acid dehydrogenase system
Pathway class: Respiration
Evidence in the reference record: computational

Summary (from the reference record of this pathway):
General information: Branched-chain α-keto acid dehydrogenase, also known as BCKDH, is a mitochondrial multienzyme complex that catalyzes the oxidative decarboxylation of branched-chain α-keto acids, which are the result of the deamination of branched-chain amino acids, such as L-leucine, L-isoleucine and L-valine (see superpathway of leucine, valine, and isoleucine biosynthesis). BCKDH is composed of three catalytic units: (i) a branched-chain α-keto acid decarboxylase, also refered to as E1 subunit (EC 1.2.4.4). This subunit is itself composed of two types of subunits: E1α and E1β; (ii) a dihydrolipoyl transacylase, E2 (EC 2.3.1.168), which was shown to form a 24-mer core with octagonal symmetry [PMID 10933498]; and (iii) a dihydrolipoyl dehydrogenase E3 (EC 1.8.1.4).

Reactions in order:
1. 3-methyl-2-oxobutanoate + a [BCAA dehydrogenase E2 protein] N6-lipoyl-L-lysine + H+ => an [apo BCAA dehydrogenase E2 protein] N6-S-[2-methylpropanoyl]dihydrolipoyl-L-lysine + CO2 (EC 1.2.4.4; 1.2.4.4-RXN)
   enzyme: 3-methyl-2-oxobutanoate dehydrogenase, encoded by Eucgr.A01374, Eucgr.F02765, Eucgr.I00194, Eucgr.J01753, Eucgr.H04086
   follows step 3
2. an [apo BCAA dehydrogenase E2 protein] N6-S-[2-methylpropanoyl]dihydrolipoyl-L-lysine + coenzyme A => isobutanoyl-CoA + an [apo BCAA dehydrogenase E2 protein] N6-dihydrolipoyl-L-lysine (EC 2.3.1.168; 2.3.1.168-RXN)
   enzyme: dihydrolipoyllysine-residue (2-methylpropanoyl)transferase, encoded by Eucgr.H03953
3. an [apo BCAA dehydrogenase E2 protein] N6-dihydrolipoyl-L-lysine + NAD+ <=> a [BCAA dehydrogenase E2 protein] N6-lipoyl-L-lysine + NADH + H+ (EC 1.8.1.4; RXN-7719)
   enzyme: dihydrolipoamide dehydrogenase, encoded by Eucgr.A00348, Eucgr.H04086

Genes (7): Eucgr.A01374, Eucgr.F02765, Eucgr.I00194, Eucgr.J01753, Eucgr.H04086, Eucgr.H03953, Eucgr.A00348
